Receptor: IL22RA1
Organism: Callithrix jacchus

Ligands in cell-cell communication lists:
- IL20: listed by ConnectomeDB2025; inferred from the human pair; PMID 11564763, 12351624
- IL22: listed by ConnectomeDB2025; inferred from the human pair; PMID 11035029
- IL24: listed by ConnectomeDB2025; inferred from the human pair; PMID 11564763, 11706020, 12351624